Organism: Rasiella rasia RR4-40, genome GCF_011044175.1 (Bacteroidota); 7 of 13 orthologous groups of one pathway present.

- PanB, Ketopantoate hydroxymethyltransferase (COG0413; EC 2.1.2.11): G5B37_RS01070 (WP_164678206.1, 272 aa)
- PanD, Aspartate 1-decarboxylase (COG0853; EC 4.1.1.11): G5B37_RS08365 (WP_164679586.1, 116 aa)
- GadA, Aspartate 1-decarboxylase (COG0076; EC 4.1.1.11): G5B37_RS12975 (WP_164680452.1, 465 aa)
- PanC, Pantothenate synthetase (pantoate--beta-alanine ligase, AMP-forming) (COG0414; EC 6.3.2.1): G5B37_RS08360 (WP_164679585.1, 281 aa)
- CoaBC, Phosphopantothenoylcysteine synthetase (COG0452; EC 4.1.1.36;EC 6.3.2.5): G5B37_RS14465 (WP_164680725.1, 403 aa)
- CoaD, Phosphopantetheine adenylyltransferase (COG0669; EC 2.7.7.3): G5B37_RS06105 (WP_164680894.1, 145 aa)
- CoaE, Dephospho-CoA kinase (COG0237; EC 2.7.1.24): G5B37_RS14515 (WP_164680735.1, 194 aa)
Not found in this genome: PanE (COG1893), aPPS (COG1701), CoaA (COG1072), PanK (COG5146), PoK (COG1829), CAB4 (COG1019)

Pathway or system: Pantothenate/CoA biosynthesis.
